L-arginine biosynthesis in Flavobacterium aquariorum

Class: Amino-acid biosynthesis. Proteins placed by automatic annotation (unreviewed entries).

Sub-pathway: N(2)-acetyl-L-ornithine from L-glutamate
Step 2 of 4: acetylglutamate kinase (EC 2.7.2.8). Genes: argB (DOS84_03065, A0A2W7VR24)
  N-acetyl-L-glutamate + ATP = N-acetyl-L-glutamyl 5-phosphate + ADP [RHEA:14629]
Step 3 of 4: N-acetyl-gamma-glutamyl-phosphate reductase (EC 1.2.1.38). Genes: argC (DOS84_03035, A0A2W7UH80)
  N-acetyl-L-glutamate 5-semialdehyde + phosphate + NADP(+) = N-acetyl-L-glutamyl 5-phosphate + NADPH + H(+) [RHEA:21588]

Sub-pathway: carbamoyl phosphate from bicarbonate
Step 1 of 1: carbamoyl-phosphate synthase (glutamine-hydrolyzing) (EC 6.3.5.5). Genes: carA (DOS84_15475, A0A2W7TPR3)
  hydrogencarbonate + L-glutamine + 2 ATP + H2O = carbamoyl phosphate + L-glutamate + 2 ADP + phosphate + 2 H(+) [RHEA:18633]
  L-glutamine + H2O = L-glutamate + NH4(+) [RHEA:15889]

Sub-pathway: L-arginine from L-ornithine and carbamoyl phosphate
Step 3 of 3: argininosuccinate lyase (EC 4.3.2.1). Genes: argH (DOS84_03080, A0A2W7UMF0)
  2-(N(omega)-L-arginino)succinate = fumarate + L-arginine [RHEA:24020]

Not placed at a step:
Member: N-succinylornithine carbamoyltransferase (EC 2.1.3.11). Genes: argF' (DOS84_03060, A0A2W7U0B5)
  N(2)-succinyl-L-ornithine + carbamoyl phosphate = N(2)-succinyl-L-citrulline + phosphate + H(+) [RHEA:25884]
Other members. Genes: DOS84_03030 (A0A2W7TYV0)
